Tyrosine metabolism - Lysinibacillus agricola
KEGG pathway lagr00350
Organism: Lysinibacillus agricola (Prokaryotes > Bacteria > Bacilli > Lysinibacillus)
Derived from the reference map by orthology, which does not show that the pathway is active here.
Class: Metabolism > Amino acid metabolism

[Reactions]
  L-Tyrosine <=> 3-(4-Hydroxyphenyl)pyruvate. L-Tyrosine + 2-Oxoglutarate <=> 3-(4-Hydroxyphenyl)pyruvate + L-Glutamate (R00734, EC 2.6.1.1, 2.6.1.9). Catalysed by aspartate aminotransferase: FJQ98_08955; histidinol-phosphate aminotransferase: FJQ98_08470.
  Tyramine => 4-Hydroxyphenylacetaldehyde. Tyramine + H2O + Oxygen <=> 4-Hydroxyphenylacetaldehyde + Ammonia + Hydrogen peroxide (R02382, EC 1.4.3.21). Catalysed by primary-amine oxidase: FJQ98_10720.
  4-Hydroxyphenylacetate => 3,4-Dihydroxyphenylacetate. 4-Hydroxyphenylacetate + Oxygen + NADH + H+ <=> 3,4-Dihydroxyphenylacetate + NAD+ + H2O (R02698, EC 1.14.14.9). Catalysed by 4-hydroxyphenylacetate 3-monooxygenase: hpaB (FJQ98_19945).
  Succinate semialdehyde => Succinate. Succinate semialdehyde + NAD+ + H2O <=> Succinate + NADH + H+ (R00713, EC 1.2.1.16). Catalysed by succinate-semialdehyde dehydrogenase / glutarate-semialdehyde dehydrogenase: FJQ98_17645.
  Succinate semialdehyde => Succinate. Succinate semialdehyde + NADP+ + H2O <=> Succinate + NADPH + H+ (R00714, EC 1.2.1.16, 1.2.1.79). Catalysed by succinate-semialdehyde dehydrogenase / glutarate-semialdehyde dehydrogenase: FJQ98_17645.
  Dopamine => 3,4-Dihydroxyphenylacetaldehyde. Dopamine + H2O + Oxygen <=> 3,4-Dihydroxyphenylacetaldehyde + Ammonia + Hydrogen peroxide (R04300, EC 1.4.3.21). Catalysed by primary-amine oxidase: FJQ98_10720.
  3-Hydroxyphenylacetate => 3,4-Dihydroxyphenylacetate. 3-Hydroxyphenylacetate + Oxygen + NADH + H+ <=> 3,4-Dihydroxyphenylacetate + NAD+ + H2O (R03299, EC 1.14.14.9). Catalysed by 4-hydroxyphenylacetate 3-monooxygenase: hpaB.
  3,4-Dihydroxyphenylethyleneglycol <=> 3,4-Dihydroxymandelaldehyde. 3,4-Dihydroxyphenylethyleneglycol + NAD+ <=> 3,4-Dihydroxymandelaldehyde + NADH + H+ (R04880, EC 1.1.1.1). Catalysed by alcohol dehydrogenase: FJQ98_21830.
